# Efferocytosis - Xiphophorus hellerii (green swordtail)
KEGG pathway xhe04148
Organism: Xiphophorus hellerii (green swordtail) (Eukaryotes > Animals > Fishes > other Teleostei)
Derived from the reference map by orthology, which does not show that the pathway is active here.
Class: Cellular Processes > Transport and catabolism

Interactions and regulation (reference wiring, genes placed by orthology):
casp3b/casp3a activates xkr9.
casp3b/casp3a inhibits atp8a2 group (atp8a2, atp8a1, atp11c, atp11a, atp11b, 116722718 [ATP11]).
xkr9 binds bsg.
xkr9 changes state to Phosphatidylserine.
Phosphatidylserine binds gas6, pros1, adgrb1a/116731499 [ADGRB1] and stab1/stab2.
gas6 binds mertka, axl and tyro3.
mertka indirectly activates mapk1/116735682 [ERK].
mapk1/116735682 [ERK] indirectly induces expression of ptgs2b and atp2a1l/atp2a3/atp2a2a.
ptgs2b indirectly activates Prostaglandin E2.
Prostaglandin E2 activates ptger2a group (ptger2a, ptger4c, ptger4b, 116715921 [PTGER2]).
ptger2a group indirectly activates creb1b/116716024 [CREB1].
creb1b/116716024 [CREB1] induces expression of tgfb1a.
atp2a1l/atp2a3/atp2a2a indirectly inhibits camk2a group (camk2a, camk2g2, camk2d2, camk2b2, camk2b1, camk2d1, 116727229 [CAMK2]).
camk2a group phosphorylates mapk14b group (mapk14b, mapk13, mapk14a, mapk12a, mapk12b, mapk11, 116720481 [P38]).
mapk14b group phosphorylates mapkapk2a.
mapkapk2a changes state to alox5a (phosphorylation).
axl binds elmo1.
elmo1 binds dock1.
dock1 activates rac1b group (rac1b, 116727627 [RAC1], 116727628 [RAC1], 116727629 [RAC1], 116727630 [RAC1]).
rac1b group activates 116719324 [ABCA1].
tyro3 binds elmo1.
pros1 binds mertka and tyro3.
adgrb1a/116731499 [ADGRB1] binds elmo1.
stab1/stab2 binds gulp1a/116720565 [GULP1].
gulp1a/116720565 [GULP1] activates rac1b group.
atp8a2 group binds 116733929 [TMEM30].
atp8a2 group changes state to Phosphatidylserine.
ATP binds p2ry2.1/p2ry6/116737210 [P2RY12].
UTP binds p2ry2.1/p2ry6/116737210 [P2RY12].
Sphingosine 1-phosphate binds s1pr1.
s1pr1 activates nfatc2b group (nfatc2b, nfatc2a, nfatc1, nfatc3b, nfatc3a, nfatc4, 116716437 [NFATC1]).
nfatc2b group induces expression of arnt.
arnt induces expression of epoa.
epoa binds epor.
epor activates 116724107 [JAK2].
116724107 [JAK2] phosphorylates mapk1/116735682 [ERK].
mapk1/116735682 [ERK] activates cebpb.
cebpb induces expression of pparg.
pparg binds rxraa/116715780 [RXRA].
pparg induces expression of mertka, gas6 and cd36.
thbs1a/thbs1b binds cd36.
cd36 indirectly activates map2k1/map2k2a.
map2k1/map2k2a phosphorylates mapk1/116735682 [ERK].
ano6 group (ano6, ano3, ano4, ano5b, ano5a, ano11, 116737658 [ANO7]) changes state to Phosphatidylserine.
calr3b/calr binds lrp1ab/116710686 [LRP1] and 116710978 [C1QB]/116711146 [C1QG]/116711168 [C1QG].
116710978 [C1QB]/116711146 [C1QG]/116711168 [C1QG] binds lrp1ab/116710686 [LRP1] and scarf1.
lrp1ab/116710686 [LRP1] binds gulp1a/116720565 [GULP1].
scarf1 binds gulp1a/116720565 [GULP1].
pecam1b/pecam1a binds pecam1b/pecam1a.
pecam1b/pecam1a activates ptpn6.
itgav binds itgb3b/itgb3a/itgb5.
adam17b group (adam17b, adam10a, adam9b, adam9a, 116709412 [ADAM17], 116725567 [ADAM10], 116735620 [ADAM10]) inhibits mertka.
megf11/megf10/116719203 [MEGF10_11] binds 116710978 [C1QB]/116711146 [C1QG]/116711168 [C1QG] and gulp1a/116720565 [GULP1].
116716801 [SIGLEC10]/116716807 [SIGLEC10]/116716824 [SIGLEC10] activates ptpn6 and ptpn11b/ptpn11a.
bcar1 binds crkl/crk/116728498 [CRK].
crkl/crk/116728498 [CRK] activates dock1 by binding.
rab5ab group (rab5ab, rab5a, rab5b, rab5c, 116726739 [RAB5C]) binds tgfbrap1 group (tgfbrap1, vps8, vps11, vps16, vps18, vps33a).
S-Adenosyl-L-methionine activates dnmt3ab/116733992 [DNMT3].
dnmt3ab/116733992 [DNMT3] indirectly inhibits dusp7 group (dusp7, dusp5, dusp4, dusp2, dusp8a, dusp16, 116720896 [DUSP2S], 116734831 [DUSP2S]).
dusp7 group inhibits mapk1/116735682 [ERK].
NAD+ activates sirt1.
slc66a1 changes state to L-Arginine.
vps11 group (vps11, vps16, vps18, vps33a, vps39, vps41) binds rab7a/116710055 [RAB7A]/116711143 [RAB7A].
lipf activates nr1h3 and ppardb/pparg.
nr1h3 induces expression of 116719324 [ABCA1] and tgfb1a.
pla2g15 activates ppardb/pparg.

Genes:
116734593: LOW QUALITY PROTEIN: cytochrome b-c1 complex subunit Rieske, mitochondrial-like [K00411; EC 7.1.1.8]
alox5a (116712547): arachidonate 5-lipoxygenase [K00461; EC 1.13.11.34]
lipf (116727300): lysosomal acid lipase/cholesteryl ester hydrolase [K01052; EC 3.1.1.13]
116708295: caspase-1-A-like isoform X1 [K01370; EC 3.4.22.36]
caspa (116717316): caspase-1-like isoform X1 [K01370; EC 3.4.22.36]
116737431: caspase-1-like isoform X1 [K01370; EC 3.4.22.36]
arg2 (116709133): arginase-2, mitochondrial [K01476; EC 3.5.3.1]
arg1 (116727730): arginase [K01476; EC 3.5.3.1]
odc1 (116709092): ornithine decarboxylase [K01581; EC 4.1.1.17]
casp3b (116714723): caspase 3 [K02187; EC 3.4.22.56]
casp3a (116720798): caspase 3 [K02187; EC 3.4.22.56]
116707501: pannexin 1 [K03443]
panx1b (116720821): pannexin 1 [K03443]
pros1 (116719243): protein S [K03908]
116710978: complement C1q subcomponent subunit B-like [K03987]
116711146: complement C1q subcomponent subunit C-like [K03988]
116711168: complement C1q subcomponent subunit C-like [K03988]
116715921: prostaglandin E receptor 2 [K04259]
ptger2a (116716168): prostaglandin E receptor 2 [K04259]
ptger4c (116722330): prostaglandin E2 receptor EP4 subtype-like [K04261]
ptger4b (116724190): prostaglandin E2 receptor EP4 subtype-like [K04261]
p2ry2.1 (116737596): P2Y purinoceptor 2 [K04269]
p2ry6 (116708240): P2Y purinoceptor 6 [K04272]
s1pr1 (116725894): sphingosine 1-phosphate receptor 1 [K04288]
116737210: P2Y purinoceptor 12 [K04298]
map2k1 (116732473): LOW QUALITY PROTEIN: dual specificity mitogen-activated protein kinase kinase 1 [K04368; EC 2.7.12.2]
map2k2a (116726343): dual specificity mitogen-activated protein kinase kinase 2 [K04369; EC 2.7.12.2]
mapk1 (116729383): mitogen-activated protein kinase 1 [K04371; EC 2.7.11.24]
116735682: mitogen-activated protein kinase 1-like [K04371; EC 2.7.11.24]
116727627: ras-related C3 botulinum toxin substrate 1-like [K04392]
116727628: ras-related C3 botulinum toxin substrate 1-like [K04392]
116727629: ras-related C3 botulinum toxin substrate 1-like [K04392]
116727630: ras-related C3 botulinum toxin substrate 1-like [K04392]
rac1b (116735310): ras-related C3 botulinum toxin substrate 1 [K04392]
116723800: caspase 7 [K04397; EC 3.4.22.60]
casp7 (116726736): caspase 7 [K04397; EC 3.4.22.60]
crkl (116724304): crk-like protein [K04438]
116728498: C-crk adapter molecule crk [K04438]
crk (116737332): adapter molecule crk [K04438]
mapk14b (116710497): p38 MAP kinase [K04441; EC 2.7.11.24]
116720481: p38 MAP kinase [K04441; EC 2.7.11.24]
mapk13 (116724360): p38 MAP kinase [K04441; EC 2.7.11.24]
mapk14a (116726572): p38 MAP kinase [K04441; EC 2.7.11.24]
mapk12a (116734543): p38 MAP kinase [K04441; EC 2.7.11.24]
mapk12b (116736395): p38 MAP kinase [K04441; EC 2.7.11.24]
mapk11 (116736857): p38 MAP kinase [K04441; EC 2.7.11.24]
mapkapk2a (116710744): MAP kinase-activated protein kinase 2 [K04443; EC 2.7.11.1]
116716437: nuclear factor of activated T-cells, cytoplasmic 1 [K04446]
nfatc1 (116717747): nuclear factor of activated T-cells, cytoplasmic 1 isoform X1 [K04446]
116724107: tyrosine-protein kinase JAK2-like [K04447; EC 2.7.10.2]
dusp7 (116710236): dual specificity protein phosphatase 7 [K04459; EC 3.1.3.16, 3.1.3.48]
dusp5 (116720542): dual specificity protein phosphatase 5 [K04459; EC 3.1.3.16, 3.1.3.48]
116720896: dual specificity protein phosphatase [K04459; EC 3.1.3.16, 3.1.3.48]
dusp4 (116723857): dual specificity protein phosphatase [K04459; EC 3.1.3.16, 3.1.3.48]
dusp2 (116729102): dual specificity protein phosphatase [K04459; EC 3.1.3.16, 3.1.3.48]
dusp8a (116734198): dual specificity protein phosphatase [K04459; EC 3.1.3.16, 3.1.3.48]
116734831: dual specificity protein phosphatase [K04459; EC 3.1.3.16, 3.1.3.48]
dusp16 (116737136): dual specificity protein phosphatase 16 [K04459; EC 3.1.3.16, 3.1.3.48]
ppardb (116726610): peroxisome proliferator-activated receptor delta [K04504]
camk2a (116712658): calcium/calmodulin-dependent protein kinase type II subunit alpha [K04515; EC 2.7.11.17]
camk2g2 (116713126): calcium/calmodulin-dependent protein kinase (CaM kinase) II [K04515; EC 2.7.11.17]
camk2d2 (116719622): calcium/calmodulin-dependent protein kinase (CaM kinase) II [K04515; EC 2.7.11.17]
camk2b2 (116724199): calcium/calmodulin-dependent protein kinase type II subunit beta isoform X1 [K04515; EC 2.7.11.17]
116727229: calcium/calmodulin-dependent protein kinase (CaM kinase) II [K04515; EC 2.7.11.17]
camk2b1 (116730414): calcium/calmodulin-dependent protein kinase (CaM kinase) II [K04515; EC 2.7.11.17]
camk2d1 (116732193): calcium/calmodulin-dependent protein kinase (CaM kinase) II [K04515; EC 2.7.11.17]
116710686: low-density lipoprotein receptor-related protein 1-like isoform X1 [K04550]
lrp1ab (116727369): low-density lipoprotein receptor-related protein 1-like isoform X1 [K04550]
adgrb1a (116717454): adhesion G protein-coupled receptor B1 isoform X1 [K04596]
116731499: adhesion G protein-coupled receptor B1-like [K04596]
sphk2 (116717124): sphingosine kinase [K04718; EC 2.7.1.91]
sphk1 (116720844): sphingosine kinase 1 [K04718; EC 2.7.1.91]
sphk1 (116736174): sphingosine kinase [K04718; EC 2.7.1.91]
epor (116735609): erythropoietin receptor [K05079]
axl (116737643): AXL receptor tyrosine kinase [K05115; EC 2.7.10.1]
tyro3 (116709108): TYRO3 protein tyrosine kinase 3 [K05116; EC 2.7.10.1]
mertka (116713709): c-mer proto-oncogene tyrosine kinase [K05117; EC 2.7.10.1]
epoa (116732433): erythropoietin [K05437]
il10 (116710694): interleukin 10 [K05443]
gas6 (116719244): growth arrest-specific 6 [K05464]
116719324: phospholipid-transporting ATPase ABCA1-like isoform X1 [K05641]
ptpn6 (116717758): tyrosine-protein phosphatase non-receptor type 6 isoform X1 [K05697; EC 3.1.3.48]
bcar1 (116708852): breast cancer anti-estrogen resistance 1 [K05726]
atp2a1l (116727003): sarcoplasmic/endoplasmic reticulum calcium ATPase 1 isoform X1 [K05853; EC 7.2.2.10]
atp2a3 (116728096): sarcoplasmic/endoplasmic reticulum calcium ATPase 3 isoform X1 [K05853; EC 7.2.2.10]
atp2a2a (116729358): sarcoplasmic/endoplasmic reticulum calcium ATPase 2 isoform X1 [K05853; EC 7.2.2.10]
116716024: cyclic AMP-responsive element-binding protein 1 [K05870]
creb1b (116723240): cyclic AMP-responsive element-binding protein 1 [K05870]
116709412: disintegrin and metalloproteinase domain-containing protein 17-like isoform X1 [K06059; EC 3.4.24.86]
adam17b (116734229): disintegrin and metalloproteinase domain-containing protein 17 isoform X1 [K06059; EC 3.4.24.86]
pla2g15 (116734704): lysophospholipase III [K06129; EC 3.1.1.5]
cd36 (116736689): platelet glycoprotein 4 [K06259]
pecam1b (116720546): platelet endothelial cell adhesion molecule-like isoform X1 [K06471]
pecam1a (116735658): platelet endothelial cell adhesion molecule-like isoform X1 [K06471]
itgav (116722503): integrin alpha-V [K06487]
itgb3b (116726718): integrin beta-3 [K06493]
itgb3a (116735767): integrin beta-3-like [K06493]
bsg (116725658): basigin [K06535]
itgb5 (116722685): integrin beta-5 [K06588]
adam10a (116718526): disintegrin and metalloproteinase domain-containing protein 10 isoform X1 [K06704; EC 3.4.24.81]
116725567: disintegrin and metalloproteinase domain-containing protein 10-like isoform X1 [K06704; EC 3.4.24.81]
116735620: LOW QUALITY PROTEIN: disintegrin and metalloproteinase domain-containing protein 10-like [K06704; EC 3.4.24.81]
116716801: vascular cell adhesion protein 1-like isoform X1 [K06749]
116716807: hemicentin-1-like isoform X1 [K06749]
116716824: sialic acid-binding Ig-like lectin 14 [K06749]
adam9b (116727476): disintegrin and metalloproteinase domain-containing protein 9 [K06834; EC 3.4.24.-]
adam9a (116729492): disintegrin and metalloproteinase domain-containing protein 9 [K06834; EC 3.4.24.-]
ptpn11b (116720017): tyrosine-protein phosphatase non-receptor type 11 [K07293; EC 3.1.3.48]
ptpn11a (116724114): tyrosine-protein phosphatase non-receptor type 11 [K07293; EC 3.1.3.48]
slc2a1c (116708437): solute carrier family 2, facilitated glucose transporter member 1-like isoform X1 [K07299]
rab14l (116723813): ras-related protein Rab-14 [K07881]
116729823: ras-related protein Rab-14-like [K07881]
rab5ab (116717259): ras-related protein Rab-5A-like [K07887]
rab5a (116730690): ras-related protein Rab-5A [K07887]
rab5b (116722885): ras-related protein Rab-5B-like isoform X1 [K07888]
116726739: ras-related protein Rab-5C-like [K07889]
rab5c (116735234): ras-related protein Rab-5C [K07889]
rab7a (116710022): ras-related protein rab7 [K07897; EC 3.6.5.2]
116710055: ras-related protein rab7-like [K07897; EC 3.6.5.2]
116711143: ras-related protein rab7-like [K07897; EC 3.6.5.2]
calr3b (116722036): calreticulin-like [K08057]
calr (116726162): calreticulin-like [K08057]
116710761: LOW QUALITY PROTEIN: monocarboxylate transporter 1-like [K08179]
116715780: retinoid X receptor alpha [K08524]
rxraa (116724143): retinoid X receptor alpha [K08524]
pparg (116711123): peroxisome proliferator-activated receptor gamma [K08530]
nr1h3 (116718298): liver X receptor alpha [K08536]
116727658: carnitine O-palmitoyltransferase 1, liver isoform [K08765; EC 2.3.1.21]
cpt1ab (116734147): carnitine O-palmitoyltransferase 1, liver isoform [K08765; EC 2.3.1.21]
cpt1a2b (116735345): carnitine O-palmitoyltransferase 1, liver isoform [K08765; EC 2.3.1.21]
cpt1b (116735713): carnitine O-palmitoyltransferase 1, liver isoform [K08765; EC 2.3.1.21]
arnt (116717128): aryl hydrocarbon receptor nuclear translocator [K09097]
cebpb (116712791): CCAAT/enhancer binding protein (C/EBP), beta [K10048]
ch25hl1.1 (116711389): cholesterol 25-hydroxylase [K10223; EC 1.14.99.38]
ch25hl2 (116724864): cholesterol 25-hydroxylase [K10223; EC 1.14.99.38]
ch25h (116726903): cholesterol 25-hydroxylase [K10223; EC 1.14.99.38]
ch25hl3 (116730350): cholesterol 25-hydroxylase [K10223; EC 1.14.99.38]
ch25hl1.2 (116732729): cholesterol 25-hydroxylase [K10223; EC 1.14.99.38]
sirt1 (116713492): NAD-dependent protein deacetylase sirtuin-1 [K11411; EC 2.3.1.286]
ptgs2b (116726213): prostaglandin G/H synthase 2 [K11987; EC 1.14.99.1]
elmo1 (116731956): engulfment and cell motility protein 1 [K12366]
tgfb1a (116707510): transforming growth factor beta-1 [K13375]
dock1 (116726931): dedicator of cytokinesis protein 1 isoform X1 [K13708]
atp8a2 (116712373): phospholipid-transporting ATPase [K14802; EC 7.6.2.1]
atp8a1 (116714093): phospholipid-transporting ATPase [K14802; EC 7.6.2.1]
pla2g6 (116720289): 85/88 kDa calcium-independent phospholipase A2 isoform X1 [K16343; EC 3.1.1.4]
thbs1a (116709065): thrombospondin-1-like [K16857]
thbs1b (116734246): thrombospondin-1 [K16857]
nfatc2b (116711090): nuclear factor of activated T-cells, cytoplasmic 2 [K17332]
nfatc2a (116717372): nuclear factor of activated T-cells, cytoplasmic 2 isoform X1 [K17332]
nfatc3b (116709016): nuclear factor of activated T-cells, cytoplasmic 3 [K17333]
nfatc3a (116718477): nuclear factor of activated T-cells, cytoplasmic 3 isoform X1 [K17333]
nfatc4 (116721965): nuclear factor of activated T-cells, cytoplasmic 4 [K17334]
dnmt3ab (116709450): DNA (cytosine-5)-methyltransferase 3A isoform X1 [K17398; EC 2.1.1.37]
116733992: DNA (cytosine-5)-methyltransferase 3A-like isoform X1 [K17398; EC 2.1.1.37]
stab2 (116736345): stabilin-2 [K19013]
stab1 (116710331): stabilin-1 [K19020]
ano5b (116718084): anoctamin-5 [K19480]
ano5a (116731965): anoctamin-5 [K19480]
ano3 (116731952): anoctamin-3 [K19498]
ano4 (116736437): anoctamin-4 [K19499]
ano6 (116736645): anoctamin-6 [K19500]
ano11 (116724663): anoctamin-7-like isoform X1 [K19501]
116737658: anoctamin-7-like isoform X1 [K19501]
tgfbrap1 (116719176): transforming growth factor-beta receptor-associated protein 1 [K20177]
vps8 (116713470): vacuolar protein sorting-associated protein 8 homolog isoform X1 [K20178]
vps11 (116728544): vacuolar protein sorting-associated protein 11 homolog isoform X1 [K20179]
vps16 (116715655): vacuolar protein sorting-associated protein 16 homolog [K20180]
vps18 (116733816): vacuolar protein sorting-associated protein 18 homolog [K20181]
vps33a (116730293): vacuolar protein sorting-associated protein 33A [K20182]
vps39 (116708426): vam6/Vps39-like protein [K20183]
vps41 (116711989): vacuolar protein sorting-associated protein 41 homolog [K20184]
116720565: PTB domain-containing engulfment adapter protein 1-like isoform X1 [K23285]
gulp1a (116722949): PTB domain-containing engulfment adapter protein 1 isoform X1 [K23285]
slc66a1 (116724401): solute carrier family 66 (lysosomal lysine-arginine transporter), member 1 [K23678]
megf11 (116709980): multiple epidermal growth factor-like domains protein 11 isoform X1 [K24068]
116719203: multiple epidermal growth factor-like domains protein 11 isoform X1 [K24068]
megf10 (116723827): multiple epidermal growth factor-like domains protein 10 isoform X1 [K24068]
scarf1 (116708142): scavenger receptor class F member 1 [K24318]
xkr9 (116711822): XK-related protein 9 [K26814]
atp11c (116714653): phospholipid-transporting ATPase [K26934; EC 7.6.2.1]
atp11a (116716159): phospholipid-transporting ATPase [K26934; EC 7.6.2.1]
116722718: phospholipid-transporting ATPase [K26934; EC 7.6.2.1]
atp11b (116725668): phospholipid-transporting ATPase [K26934; EC 7.6.2.1]
116733929: cell cycle control protein 50A-like [K26935]
